Pathway: Vitamin B6 metabolism - Ahaetulla prasina (Asian vine snake)
KEGG pathway apri00750
Organism: Ahaetulla prasina (Asian vine snake) (Eukaryotes > Animals > Reptiles > Squamata)
Genes are placed on KEGG's reference pathway by orthology. The organism may not use every step.
Class: Metabolism > Metabolism of cofactors and vitamins

## Reactions
  2-Oxo-3-hydroxy-4-phosphobutanoate <=> O-Phospho-4-hydroxy-L-threonine. O-Phospho-4-hydroxy-L-threonine + 2-Oxoglutarate <=> 2-Oxo-3-hydroxy-4-phosphobutanoate + L-Glutamate (R05085, EC 2.6.1.52). Catalysed by phosphoserine aminotransferase: PSAT1 (131191731).
  Pyridoxine phosphate => Pyridoxal phosphate. Pyridoxine phosphate + Oxygen <=> Hydrogen peroxide + Pyridoxal phosphate (R00278, EC 1.4.3.5). Catalysed by pyridoxamine 5'-phosphate oxidase: PNPO (131198974).
  Pyridoxal => Pyridoxal phosphate. ATP + Pyridoxal <=> ADP + Pyridoxal phosphate (R00174, EC 2.7.1.35). Catalysed by pyridoxine kinase: PDXK (131200192).
  Pyridoxal phosphate => Pyridoxal. Pyridoxal phosphate + H2O <=> Pyridoxal + Orthophosphate (R00173, EC 3.1.3.74). Catalysed by pyridoxal phosphate phosphatase PHOSPHO2: PHOSPHO2 (131202231).
  Pyridoxal => 4-Pyridoxate. Pyridoxal + Oxygen + H2O <=> 4-Pyridoxate + Hydrogen peroxide (R01709, EC 1.2.3.1). Catalysed by aldehyde oxidase: AOX1 (131200566).
  Pyridoxine <=> Pyridoxal. Pyridoxine + Oxygen <=> Pyridoxal + Hydrogen peroxide (R01711, EC 1.4.3.5). Catalysed by pyridoxamine 5'-phosphate oxidase: PNPO.
  Pyridoxine => Pyridoxine phosphate. ATP + Pyridoxine <=> ADP + Pyridoxine phosphate (R01909, EC 2.7.1.35). Catalysed by pyridoxine kinase: PDXK.
  Pyridoxine phosphate => Pyridoxine. Pyridoxine + Orthophosphate <=> Pyridoxine phosphate + H2O (R01911, EC 3.1.3.74). Catalysed by pyridoxal phosphate phosphatase PHOSPHO2: PHOSPHO2.
  Pyridoxamine phosphate => Pyridoxal phosphate. Pyridoxamine phosphate + H2O + Oxygen <=> Pyridoxal phosphate + Ammonia + Hydrogen peroxide (R00277, EC 1.4.3.5). Catalysed by pyridoxamine 5'-phosphate oxidase: PNPO.
  Pyridoxamine <=> Pyridoxal. Pyridoxamine + H2O + Oxygen <=> Pyridoxal + Ammonia + Hydrogen peroxide (R01710, EC 1.4.3.5). Catalysed by pyridoxamine 5'-phosphate oxidase: PNPO.
  Pyridoxamine => Pyridoxamine phosphate. ATP + Pyridoxamine <=> ADP + Pyridoxamine phosphate (R02493, EC 2.7.1.35). Catalysed by pyridoxine kinase: PDXK.
  Pyridoxamine phosphate => Pyridoxamine. Pyridoxamine + Orthophosphate <=> Pyridoxamine phosphate + H2O (R02494, EC 3.1.3.74). Catalysed by pyridoxal phosphate phosphatase PHOSPHO2: PHOSPHO2.
